# Phenylalanine metabolism - Planctopirus limnophila
KEGG pathway plm00360
Organism: Planctopirus limnophila (Prokaryotes > Bacteria > Planctomycetota > Planctopirus)
Projected from a reference pathway through KEGG orthologs, so not all of it need apply to this organism.
Class: Metabolism > Amino acid metabolism

## Reactions
  Phenylacetic acid => Phenylacetyl-CoA. ATP + Phenylacetic acid + CoA <=> AMP + Diphosphate + Phenylacetyl-CoA (R02539, EC 6.2.1.30). Catalysed by phenylacetate-CoA ligase: Plim_1303.
  Phenylpyruvate <=> L-Phenylalanine. L-Phenylalanine + 2-Oxoglutarate <=> Phenylpyruvate + L-Glutamate (R00694, EC 2.6.1.1, 2.6.1.9). Catalysed by aspartate aminotransferase: Plim_0135; histidinol-phosphate aminotransferase: Plim_3414.
  D-Phenylalanine => Phenylpyruvate. D-Phenylalanine + H2O + Quinone <=> Phenylpyruvate + Ammonia + Hydroquinone (R01374, EC 1.4.5.1). Catalysed by D-amino-acid dehydrogenase: Plim_2712, Plim_3032.
  L-Phenylalanine => 2-Phenylacetamide. L-Phenylalanine + Oxygen <=> 2-Phenylacetamide + CO2 (R00698, EC 1.11.1.21). Catalysed by catalase-peroxidase: Plim_1663.
  Phenethylamine <=> Phenylacetaldehyde. Phenethylamine + Oxygen + H2O <=> Phenylacetaldehyde + Ammonia + Hydrogen peroxide (R02613, EC 1.4.3.4). Catalysed by monoamine oxidase: Plim_2381.
